A KEGG organism pathway
Organism: Fructilactobacillus lindneri (Prokaryotes > Bacteria > Bacilli > Fructilactobacillus)
Derived from the reference map by orthology, which does not show that the pathway is active here.

Genes:
- AYR59_03690: DNA-directed RNA polymerase subunit beta [K03043; EC 2.7.7.6]
- AYR59_03695: DNA-directed RNA polymerase subunit beta' [K03046; EC 2.7.7.6]
- AYR59_03860: DNA-directed RNA polymerase subunit alpha [K03040; EC 2.7.7.6]
- AYR59_05720: DNA-directed RNA polymerase subunit omega [K03060; EC 2.7.7.6]
- AYR59_00350: DNA-directed RNA polymerase subunit delta [K03048]

This pathway is RNA polymerase - Fructilactobacillus lindneri.
KEGG pathway lle03020
Class: Genetic Information Processing > Transcription
